Organism: Bifidobacterium apri. Proteins placed by automatic annotation (unreviewed entries).

Sub-pathway: L-homoserine from L-aspartate
Step 1 of 3: aspartate kinase (EC 2.7.2.4). Genes: DSM100238_0894 (A0A6A2VHV7), DSM100238_0895 (A0A6A2VYB2)
  L-aspartate + ATP = 4-phospho-L-aspartate + ADP [RHEA:23776]
Step 3 of 3: homoserine dehydrogenase (EC 1.1.1.3). Genes: DSM100238_0598 (A0A6A2W3W0)
  L-homoserine + NAD(+) = L-aspartate 4-semialdehyde + NADH + H(+) [RHEA:15757]
  L-homoserine + NADP(+) = L-aspartate 4-semialdehyde + NADPH + H(+) [RHEA:15761]

Sub-pathway: L-methionine from L-homocysteine (MetE route)
Step 1 of 1: 5-methyltetrahydropteroyltriglutamate--homocysteine S-methyltransferase (EC 2.1.1.14). Genes: metE (DSM100238_1355, A0A6A2V782)
  5-methyltetrahydropteroyltri-L-glutamate + L-homocysteine = tetrahydropteroyltri-L-glutamate + L-methionine [RHEA:21196]

Sub-pathway: O-acetyl-L-homoserine from L-homoserine
Step 1 of 1: homoserine O-acetyltransferase (EC 2.3.1.31). Genes: metAA (DSM100238_0579, A0A6A2V9U7)
  L-homoserine + acetyl-CoA = O-acetyl-L-homoserine + CoA [RHEA:13701]

Pathway: L-methionine biosynthesis via de novo pathway (amino-acid biosynthesis) in Bifidobacterium apri.
